MapMan bin: Cell cycle organisation > germline development > male germ cell division
Species: Saccharum spontaneum
Database: MapMan bin assignment (PLAZA 5.0)
Identifier: 13.7.1
Parent bin: Cell cycle organisation > germline development
Child terms with annotated genes: Cell cycle organisation > germline development > male germ cell division > transcription factor (DUO1) (4); Cell cycle organisation > germline development > male germ cell division > regulatory factor (DAZ) (1); Cell cycle organisation > germline development > male germ cell division > regulatory factor (DUO3) (7)

Cell cycle organisation > germline development > male germ cell division > transcription factor (DUO1) (4):
Sspon.05G0005850-1A, Sspon.05G0031890-1C, Sspon.05G0031890-2D, Sspon.06G0032860-1D

Cell cycle organisation > germline development > male germ cell division > regulatory factor (DAZ) (1):
Sspon.06G0000600-1A

Cell cycle organisation > germline development > male germ cell division > regulatory factor (DUO3) (7):
Sspon.08G0012520-2B Sspon.08G0012520-1P Sspon.08G0012520-1T Sspon.02G0016070-1A Sspon.02G0016070-2C Sspon.08G0012520-3D Sspon.02G0016070-3D
